Isopentenyl diphosphate biosynthesis via mevalonate pathway in Pipistrellus kuhlii

Class: Isoprenoid biosynthesis. Proteins placed by automatic annotation (unreviewed entries).

Sub-pathway: isopentenyl diphosphate from (R)-mevalonate
Step 1 of 3: mevalonate kinase (EC 2.7.1.36). Genes: mPipKuh1_011952 (A0A7J7RA65)
  (R)-mevalonate + ATP = (R)-5-phosphomevalonate + ADP + H(+) [RHEA:17065]
Step 2 of 3: phosphomevalonate kinase (EC 2.7.4.2). Genes: mPipKuh1_013762 (A0A7J7UUF4)
  (R)-5-phosphomevalonate + ATP = (R)-5-diphosphomevalonate + ADP [RHEA:16341]

Not placed at a step:
Other members. Genes: mPipKuh1_011952 (A0A7J7R9V5)
